CTP biosynthesis via de novo pathway in Aplosporella prunicola CBS 121167

Class: Pyrimidine metabolism. Proteins placed by automatic annotation (unreviewed entries).

Sub-pathway: CTP from UDP
Step 2 of 2: CTP synthase (glutamine hydrolyzing) (EC 6.3.4.2). Genes: K452DRAFT_285385 (A0A6A6BJ33)
  UTP + L-glutamine + ATP + H2O = CTP + L-glutamate + ADP + phosphate + 2 H(+) [RHEA:26426]
